superpathway of thiamine diphosphate biosynthesis III (eukaryotes)

Organism: Mimulus guttatus
Source: MguttatusCyc enzyme list, placed on PMN pathways by enzyme name (computationally predicted pathway/genome database)

Identifier: THISYNARA-PWY
Synonyms: vitamin B1 biosynthesis IV (eukaryotes); thiamine diphosphate biosynthesis (plants)
Pathway class: Thiamine Biosynthesis
Sub-pathways: thiazole biosynthesis III (eukaryotes); thiamine diphosphate biosynthesis IV (eukaryotes); 4-amino-2-methyl-5-diphosphomethylpyrimidine biosynthesis
Evidence in the reference record: computational

Summary (from the reference record of this pathway):
General Background Thiamine diphosphate, also known as vitamin B1, is known to play a fundamental role in energy metabolism. It is an essential cofactor for a variety of enzymes such as transketolase, pyruvate dehydrogenase, pyruvate decarboxylase, and α-ketoglutarate dehydrogenase [PMID 15326535]. Its discovery followed from the original early research on the anti-beriberi factor found in rice bran. Beriberi, a neurological disease, was particularly prevalent in Asia, where the refining of rice resulted in the removal of the thiamine-containing husk. Thiamine is synthesized de novo by microorganisms, plants and some lower eukaryotes (e.g. Plasmodium), but not by higher eukaryotes, which must obtain it through their diet. About This Pathway The thiamine biosynthesis pathway illustrated here has been most extensively studied in the yeast Saccharomyces cerevisiae and the plant Arabidopsis thaliana col. Thiamine phosphate is formed by the coupling of two moieties, the pyrimidine 4-amino-2-methyl-5-(diphosphomethyl)pyrimidine and the thiazole 4-methyl-5-(2-phosphooxyethyl)thiazole, which are produced by two different pathways. In eukaryotes thiamine phosphate is first dephosphorylated intothiamine, which is diphosphorylated to thiamine diphosphate, the activive form of thiamine. The occurrence of thiamine triphosphate in plants has also been demonstrated; however the physiological function of that compound remains to be shown [PMID 12943234]. While many of the enzymes involved in eukaryotic thiamine biosynthesis have been identified, most of the enzymes have not been extensively characterized at a biochemical level. Moreover, several steps in the pathway require further clarification. For example, the source of the sulfur in thiazole has not been identified, and the gene encoding the putative TMP phosphatase has not been discovered. The subcellular compartmentalization of thiamine biosynthesis is also a subject of on-going investigation. The Arabidopsis proteins TH1, ThiC, and TH1 all localize to the chloroplasts [PMID 18048325, 18332905, 17174261, 11575719], but THI1 can also localize to the mitochondria [PMID 11575719]. The downstream TPK1 and TPK2 enzymes are both cytosolic in Arabidopsis [PMID 17611796], suggesting that intermediates in the vitamin B1 biosynthesis pathway may need to be transported out of organelles for thiamine diphosphate synthesis to be completed. In addition, because TPP is used as a cofactor for enzymes present in different organelles, TPP transporters likely exist as well [PMID 17611796].

Reaction steps:
[4-amino-2-methyl-5-diphosphomethylpyrimidine biosynthesis]
1. S-adenosyl-L-methionine + 5-amino-1-(5-phospho-β-D-ribosyl)imidazole => 4-amino-2-methyl-5-(phosphooxymethyl)pyrimidine + 5'-deoxyadenosine + L-methionine + formate + carbon monoxide + 3 H+ (EC 4.1.99.17; PYRIMSYN1-RXN)
   enzyme: phosphomethylpyrimidine synthase, encoded by Migut.G00281
2. 4-amino-2-methyl-5-(phosphooxymethyl)pyrimidine + ATP => 4-amino-2-methyl-5-(diphosphooxymethyl)pyrimidine + ADP (EC 2.7.4.7; PYRIMSYN3-RXN)
   no enzyme is linked to this step in the database
[thiazole biosynthesis III (eukaryotes)]
3. glycine + a [protein]-L-cysteine + NAD+ => 2-carboxylate-4-methyl-5-beta-(ethyl adenosine 5-diphosphate) thiazole + nicotinamide + a [protein]-2-aminoprop-2-enoate + 3 H2O + 2 H+ (EC 2.4.2.60; RXNQT-4300)
   enzyme: thiazole synthase (eucaryotic), encoded by Migut.M01288
4. 2-carboxylate-4-methyl-5-beta-(ethyl adenosine 5-diphosphate) thiazole + H2O => AMP + 4-methyl-5-(2-phosphooxyethyl)thiazole + CO2 + H+ (RXNQT-4301)
   enzyme: 4-methyl-5-(2-phosphonooxyethyl)thiazole synthase, encoded by Migut.M01288
[thiamine diphosphate biosynthesis IV (eukaryotes)]
5. 4-methyl-5-(2-phosphooxyethyl)thiazole + 4-amino-2-methyl-5-(diphosphooxymethyl)pyrimidine + H+ => thiamine phosphate + diphosphate (EC 2.5.1.3; THI-P-SYN-RXN)
   enzyme: thiamine phosphate synthase, encoded by Migut.B00813, Migut.N03003
6. thiamine phosphate + H2O => thiamine + phosphate (EC 3.1.3.100; RXNQT-4191)
   no enzyme is linked to this step in the database
7. thiamine + ATP => H+ + thiamine diphosphate + AMP (EC 2.7.6.2; THIAMIN-PYROPHOSPHOKINASE-RXN)
   enzyme: thiamine pyrophosphokinase, encoded by Migut.D00201, Migut.K00473

Genes (6): Migut.G00281, Migut.M01288, Migut.B00813, Migut.N03003, Migut.D00201, Migut.K00473
